Coenzyme metabolism > chlorophyll metabolism > chlorophyll biosynthesis > de novo phytyl-diphosphate biosynthesis
Pisum sativum, MapMan bin assignment (PLAZA 5.0)

Identifier: 7.13.1.8
Parent bin: Coenzyme metabolism > chlorophyll metabolism > chlorophyll biosynthesis
Child terms with annotated genes: Coenzyme metabolism > chlorophyll metabolism > chlorophyll biosynthesis > de novo phytyl-diphosphate biosynthesis > geranylgeranyl reductase (CHLP) (2)

Coenzyme metabolism > chlorophyll metabolism > chlorophyll biosynthesis > de novo phytyl-diphosphate biosynthesis > geranylgeranyl reductase (CHLP) (2):
- Psat4g050200
- Psat2g022920
